Organism: Haliaeetus albicilla. Proteins placed by automatic annotation (unreviewed entries).

Sub-pathway: dimethylallyl diphosphate from isopentenyl diphosphate
Step 1 of 1: isopentenyl-diphosphate Delta-isomerase (EC 5.3.3.2). Genes: Idi1 (HALALB_R01288, A0A091PRW9)
  isopentenyl diphosphate = dimethylallyl diphosphate [RHEA:23284]

Pathway: dimethylallyl diphosphate biosynthesis (isoprenoid biosynthesis) in Haliaeetus albicilla.
